Tetrahydrofolate interconversion in Snuella sedimenti

Class: One-carbon metabolism. Proteins placed by automatic annotation (unreviewed entries).

Member: glycine hydroxymethyltransferase (EC 2.1.2.1). Genes: glyA (JF259_12515, A0A8J7IGA2)
  (6R)-5,10-methylene-5,6,7,8-tetrahydrofolate + glycine + H2O = (6S)-5,6,7,8-tetrahydrofolate + L-serine [RHEA:15481]
Member: methylenetetrahydrofolate reductase (NADH) (EC 1.5.1.54); methylenetetrahydrofolate reductase [NAD(P)H] (EC 1.5.1.20). Genes: metF (JF259_00690, A0A8J7LRL0)
  (6S)-5-methyl-5,6,7,8-tetrahydrofolate + NAD(+) = (6R)-5,10-methylene-5,6,7,8-tetrahydrofolate + NADH + H(+) [RHEA:19821]
Member: methenyltetrahydrofolate cyclohydrolase (EC 3.5.4.9); methylenetetrahydrofolate dehydrogenase (NADP(+)) (EC 1.5.1.5). Genes: folD (JF259_02280, A0A8J7LRX3)
  (6R)-5,10-methenyltetrahydrofolate + H2O = (6R)-10-formyltetrahydrofolate + H(+) [RHEA:23700]
  (6R)-5,10-methylene-5,6,7,8-tetrahydrofolate + NADP(+) = (6R)-5,10-methenyltetrahydrofolate + NADPH [RHEA:22812]
